One subsystem of EMBL GEMs Nocardiopsis flavescens CGMCC 4 5723, a genome-scale metabolic model of Nocardiopsis flavescens CGMCC 4 5723: 20 reactions and 32 genes.
The model file names no subsystems; reactions are grouped by the subsystem or pathway that their identifiers have in BiGG, VMH, KEGG or MetaCyc, so a group may be only a fragment of its pathway.

- Formate [cytosol] + 3 H+ [cytosol] + Ubiquinone-8 [cytosol] -> CO2 [cytosol] + Ubiquinol-8 [cytosol] + 2 H+ [extracellular space]. Formate dehydrogenase (quinone-8: 2 protons) (EC 1.2.2.1), encoded by WP_073383845.1.
- Ubiquinone-8 [cytosol] + D-Glucose [periplasm] + H2O [periplasm] -> Ubiquinol-8 [cytosol] + D-Gluconate [periplasm] + H+ [periplasm]. Glucose dehydrogenase (ubiquinone-8 as acceptor) (periplasm), encoded by WP_073380219.1.
- L-Lactate + Ubiquinone-8 -> Pyruvate + Ubiquinol-8 in the cytosol. L-Lactate dehydrogenase (ubiquinone) (EC 1.1.2.3), encoded by WP_073373674.1 or (WP_073383006.1 and WP_073383009.1 and WP_073383011.1).
- H2O + Pyruvate + Ubiquinone-8 -> Acetate + CO2 + Ubiquinol-8 in the cytosol. Pyruvate oxidase, encoded by WP_073379221.1 or WP_073381298.1.
- H+ + Nicotinamide adenine dinucleotide - reduced + Ubiquinone-8 -> Nicotinamide adenine dinucleotide + Ubiquinol-8 in the cytosol. NADH dehydrogenase (ubiquinone-8 ), encoded by WP_073374200.1.
- H+ + Nicotinamide adenine dinucleotide phosphate - reduced + Ubiquinone-8 -> Nicotinamide adenine dinucleotide phosphate + Ubiquinol-8 in the cytosol. NADPH Quinone Reductase (Ubiquinone-8), encoded by WP_073378797.1.
- Nicotinamide adenine dinucleotide + Nicotinamide adenine dinucleotide phosphate - reduced -> Nicotinamide adenine dinucleotide - reduced + Nicotinamide adenine dinucleotide phosphate in the cytosol. NAD transhydrogenase (EC 1.6.1.3), encoded by (WP_073381726.1 and WP_073381729.1) or (WP_073381726.1 and WP_073381727.1 and WP_073381729.1).
- 2 H+ [cytosol] + Nitrate [cytosol] + Ubiquinol-8 [cytosol] -> H2O [cytosol] + Nitrite [cytosol] + Ubiquinone-8 [cytosol] + 2 H+ [extracellular space]. Nitrate reductase (Ubiquinol-8), encoded by WP_073380774.1 and WP_073380775.1 and WP_073380776.1 and WP_084737517.1.
- 5 H+ + 3 Nicotinamide adenine dinucleotide - reduced + Nitrite -> 2 H2O + 3 Nicotinamide adenine dinucleotide + Ammonium in the cytosol. Nitrite Reductase (NADH) (EC 1.7.1.4), encoded by WP_073373784.1 and WP_073373786.1 and WP_073381023.1.
- H+ + Nicotinamide adenine dinucleotide phosphate - reduced + Ubiquinone -> Nicotinamide adenine dinucleotide phosphate + Ubiquinol in the cytosol. QRr, encoded by WP_073381764.1.
- Nicotinamide adenine dinucleotide - reduced [cytosol] + Nicotinamide adenine dinucleotide phosphate [cytosol] + 2 H+ [extracellular space] -> 2 H+ [cytosol] + Nicotinamide adenine dinucleotide [cytosol] + Nicotinamide adenine dinucleotide phosphate - reduced [cytosol]. NAD(P) transhydrogenase (EC 1.6.1.1), encoded by WP_073381726.1 and WP_073381729.1.
- Nicotinamide adenine dinucleotide - reduced [cytosol] + Nicotinamide adenine dinucleotide phosphate [cytosol] + 2 H+ [periplasm] -> 2 H+ [cytosol] + Nicotinamide adenine dinucleotide [cytosol] + Nicotinamide adenine dinucleotide phosphate - reduced [cytosol]. NAD(P) transhydrogenase (periplasm) (EC 1.6.1.1), encoded by WP_073381726.1 and WP_073381729.1.
- H+ + Nicotinamide adenine dinucleotide phosphate - reduced + Oxidized thioredoxin -> Nicotinamide adenine dinucleotide phosphate + Reduced thioredoxin in the cytosol. Thioredoxin reductase (NADPH) (EC 1.8.1.9), encoded by WP_073375201.1 or WP_073380667.1 or WP_073381335.1 or WP_084737907.1.
- 2 H+ [cytosol] + 2 Ferricytochrome c [cytosol] + Ubiquinol [cytosol] -> 2 H+ [extracellular space] + 2 Ferrocytochrome c C42H53FeN8O6S2 [cytosol] + Ubiquinone [cytosol]. CYO1a, encoded by WP_073381568.1 and WP_073381571.1 and WP_084737694.1.
- 0.5 O2 + 2 Ferrocytochrome c C42H53FeN8O6S2 -> H2O + 2 Ferricytochrome c in the cytosol. CYO1b, encoded by WP_073381151.1 and WP_073381572.1 and WP_073381589.1 and WP_073381591.1.
- L-Lactate + Menaquinone 8 -> Menaquinol 8 + Pyruvate in the cytosol. L-Lactate dehydrogenase (menaquinone) (EC 1.1.2.3), encoded by WP_073373674.1 or (WP_073383006.1 and WP_073383009.1 and WP_073383011.1).
- 2 H+ [cytosol] + Menaquinol 8 [cytosol] + Nitrate [cytosol] -> H2O [cytosol] + Menaquinone 8 [cytosol] + Nitrite [cytosol] + 2 H+ [extracellular space]. Nitrate reductase (Menaquinol-8), encoded by WP_073380774.1 and WP_073380775.1 and WP_073380776.1 and WP_084737517.1.
- H+ + Menaquinone 8 + Nicotinamide adenine dinucleotide - reduced -> Menaquinol 8 + Nicotinamide adenine dinucleotide in the cytosol. NADH dehydrogenase (menaquinone-8 & 0 protons), encoded by WP_073374200.1.
- 2-Demethylmenaquinone 8 + H+ + Nicotinamide adenine dinucleotide - reduced -> 2-Demethylmenaquinol 8 + Nicotinamide adenine dinucleotide in the cytosol. NADH dehydrogenase (demethylmenaquinone-8 & 0 protons), encoded by WP_073374200.1.
- 2-Demethylmenaquinol 8 [cytosol] + Tetrathionate [periplasm] -> 2-Demethylmenaquinone 8 [cytosol] + 2 H+ [periplasm] + 2 Thiosulfate [periplasm]. Tetrathionate Dehydrogenase Demethylmenaquinol 8 periplasm, no gene assigned.

Genes: WP_073381568.1, WP_073381571.1, WP_084737694.1, WP_073381151.1, WP_073381572.1, WP_073381589.1, WP_073381591.1, WP_073383845.1, WP_073380219.1, WP_073373674.1, WP_073383006.1, WP_073383009.1, WP_073383011.1, WP_073374200.1, WP_073378797.1, WP_073381726.1, WP_073381729.1, WP_073381727.1, WP_073380774.1, WP_073380775.1, WP_073380776.1, WP_084737517.1, WP_073373784.1, WP_073373786.1, WP_073381023.1, WP_073379221.1, WP_073381298.1, WP_073381764.1, WP_073375201.1, WP_073380667.1, WP_073381335.1, WP_084737907.1

Subsystem: Oxidative Phosphorylation